# ABC transporters - Salinimonas sediminis
KEGG pathway salm02010
Organism: Salinimonas sediminis (Prokaryotes > Bacteria > other Gammaproteobacteria > Salinimonas)
Projected from a reference pathway through KEGG orthologs, so not all of it need apply to this organism.
Class: Environmental Information Processing > Membrane transport

## Interactions and regulation (reference wiring, genes placed by orthology)
* Key: -> activation, -| inhibition, => induced expression, =| repressed expression, --- binding, -+- dissociation, ..> indirect effect, -/- lost interaction, ... state change.
* Orthophosphate is linked to the complex of pstB + pstA + D0Y50_03510 [pstC] + D0Y50_02970 [pstS] (relation type not given)
* Nitrate/Nitrite/Cyanate is linked to the complex of D0Y50_12020 [nrtC] + D0Y50_12025 [nrtB] + D0Y50_12030 [nrtA] (relation type not given)
* Capsular polysaccharide is linked to the complex of D0Y50_04215 [kpsM] + D0Y50_04210 [kpsT] + D0Y50_04205 [kpsE] (relation type not given)
* Sodium cation is linked to the complex of D0Y50_05570 [natA] + D0Y50_05575 [natB] (relation type not given)
* Fe3+ is linked to the complex of D0Y50_17455 [afuC] + D0Y50_17450 [afuB] + D0Y50_17445 [afuA] (relation type not given)
* Molybdate is linked to the complex of D0Y50_14755 [modF] + D0Y50_11530 [modC] + modB + modA (relation type not given)
* Lipoprotein is linked to the complex of lolD + D0Y50_07490 [lolC_E_F]/D0Y50_07830 [lolC_E_F] (relation type not given)
* Lipopolysaccharide is linked to the complex of D0Y50_03240 [lptB] + lptG + lptF (relation type not given)
* Heme is linked to the complex of ccmA + ccmB + D0Y50_04130 [ccmC] (relation type not given)
* Maltose/Maltodextrin is linked to D0Y50_15535 [malK] (relation type not given)
* Galactose oligosaccharide/Cyclomaltodextrin/Maltodextrin is linked to D0Y50_15535 [malK] (relation type not given)
* L-Valine/L-Leucine/L-Isoleucine is linked to D0Y50_03440 [livK] (relation type not given)
* Mannitol/D-Sorbitol is linked to the complex of D0Y50_15535 [malK] + D0Y50_15540 [smoG] + D0Y50_15545 [smoF] + D0Y50_15550 [smoE] (relation type not given)
* alpha,alpha-Trehalose/Maltose is linked to D0Y50_15535 [malK] (relation type not given)
* Phospholipid is linked to the complex of D0Y50_03275 [mlaF] + mlaE + D0Y50_03290 [mlaC] + mlaD + D0Y50_03295 [mlaB] (relation type not given)
* Vitamin B12 is linked to the complex of D0Y50_06125 [btuD] + D0Y50_06120 [btuC] + D0Y50_15085 [btuF] (relation type not given)

## Genes
* D0Y50_12030: nitrate ABC transporter substrate-binding protein [K15576]
* D0Y50_12025: ABC transporter permease [K15577]
* D0Y50_12020: ABC transporter ATP-binding protein [K15578; EC 7.3.2.4]
* modA (D0Y50_11540): molybdate ABC transporter substrate-binding protein [K02020]
* modB (D0Y50_11535): molybdate ABC transporter permease subunit [K02018]
* D0Y50_11530: ATP-binding cassette domain-containing protein [K02017; EC 7.3.2.5]
* D0Y50_14755: ATP-binding cassette domain-containing protein [K05776]
* D0Y50_17445: extracellular solute-binding protein [K02012]
* D0Y50_17450: iron ABC transporter permease [K02011]
* D0Y50_17455: ABC transporter ATP-binding protein [K02010; EC 7.2.2.7]
* D0Y50_15535: ABC transporter ATP-binding protein [K10111; EC 7.5.2.-]
* D0Y50_15550: sugar ABC transporter substrate-binding protein [K10227]
* D0Y50_15545: sugar ABC transporter permease [K10228]
* D0Y50_15540: carbohydrate ABC transporter permease [K10229]
* D0Y50_03290: ABC transporter substrate-binding protein [K07323]
* mlaD (D0Y50_03285): outer membrane lipid asymmetry maintenance protein MlaD [K02067]
* mlaE (D0Y50_03280): lipid asymmetry maintenance ABC transporter permease subunit MlaE [K02066]
* D0Y50_03295: STAS domain-containing protein [K07122]
* D0Y50_03275: ATP-binding cassette domain-containing protein [K02065]
* D0Y50_02970: phosphate ABC transporter substrate-binding protein [K02040]
* D0Y50_03510: ABC transporter permease subunit [K02037]
* pstA (D0Y50_03515): phosphate ABC transporter permease PstA [K02038]
* pstB (D0Y50_03520): phosphate ABC transporter ATP-binding protein [K02036; EC 7.3.2.1]
* D0Y50_03440: ABC transporter substrate-binding protein [K01999]
* sapA (D0Y50_05070): peptide ABC transporter substrate-binding protein SapA [K19226]
* D0Y50_05065: ABC transporter permease [K19227]
* D0Y50_05060: ABC transporter permease subunit [K19228]
* D0Y50_05055: ATP-binding cassette domain-containing protein [K19229]
* D0Y50_05050: ATP-binding cassette domain-containing protein [K19230]
* D0Y50_15085: cobalamin-binding protein [K06858]
* D0Y50_06120: iron ABC transporter permease [K06073]
* D0Y50_06125: ATP-binding cassette domain-containing protein [K06074; EC 7.6.2.8]
* D0Y50_04205: capsule biosynthesis protein [K10107]
* D0Y50_04215: ABC transporter [K09688]
* D0Y50_04210: ABC transporter ATP-binding protein [K09689; EC 7.6.2.12]
* D0Y50_05575: ABC transporter permease [K09696]
* D0Y50_05570: ATP-binding cassette domain-containing protein [K09697; EC 7.2.2.4]
* D0Y50_07490: lipoprotein-releasing ABC transporter permease subunit [K09808]
* D0Y50_07830: lipoprotein-releasing ABC transporter permease subunit [K09808]
* lolD (D0Y50_07825): lipoprotein-releasing ABC transporter ATP-binding protein LolD [K09810; EC 7.6.2.-]
* ccmD (D0Y50_04135): heme exporter protein CcmD [K02196]
* D0Y50_04130: heme ABC transporter permease [K02195]
* ccmB (D0Y50_04125): heme exporter protein CcmB [K02194]
* ccmA (D0Y50_04120): cytochrome c biogenesis heme-transporting ATPase CcmA [K02193; EC 7.6.2.5]
* lptF (D0Y50_15300): LPS export ABC transporter permease LptF [K07091]
* lptG (D0Y50_15305): lipopolysaccharide ABC transporter permease LptG [K11720]
* D0Y50_03240: lipopolysaccharide ABC transporter ATP-binding protein [K06861; EC 7.5.2.5]
* ftsX (D0Y50_17270): cell division protein FtsX [K09811]
* ftsE (D0Y50_17275): cell division ATP-binding protein FtsE [K09812]
* msbA (D0Y50_08855): lipid [K11085; EC 7.5.2.6]
* D0Y50_17160: peptidase domain-containing ABC transporter [K13409]
* D0Y50_08035: ABC transporter ATP-binding protein/permease [K24821]
* D0Y50_17475: ABC transporter ATP-binding protein [K18893]
